# beta-Lactam resistance - Sphingomonas sanxanigenens
KEGG pathway ssan01501
Organism: Sphingomonas sanxanigenens (Prokaryotes > Bacteria > Alphaproteobacteria > Sphingomonas)
Derived from the reference map by orthology, which does not show that the pathway is active here.
Class: Human Diseases > Drug resistance: antimicrobial

[Interactions and regulation (reference wiring, genes placed by orthology)]
* Key: -> activation, -| inhibition, => induced expression, =| repressed expression, --- binding, -+- dissociation, ..> indirect effect, -/- lost interaction, ... state change.
* UDPMurNAc(oyl-L-Ala-D-gamma-Glu-L-Lys-D-Ala-D-Ala) -| NX02_22445 [ampR]
* NX02_22445 [ampR] =| NX02_05850 [ampC]
* NX02_05850 [ampC] -| beta-Lactam antibiotics
* beta-Lactam antibiotics -> NX02_11690 [ampG] (indirect effect)
* NX02_11690 [ampG] -> NX02_00070 [nagZ]/NX02_06215 [nagZ] (indirect effect)
* NX02_00070 [nagZ]/NX02_06215 [nagZ] -| NX02_22445 [ampR] (indirect effect)

[Genes]
* NX02_11690: MFS transporter [K08218]
* NX02_00070: hypothetical protein [K01207; EC 3.2.1.52]
* NX02_06215: glycoside hydrolase [K01207; EC 3.2.1.52]
* NX02_22445: hypothetical protein [K17850]
* NX02_05850: hypothetical protein [K01467; EC 3.5.2.6]

[Modules complete in this genome]
* beta-Lactam resistance, Bla system (M00627)
